AGORA2 Actinomyces urogenitalis DSM 15434: Valine, leucine, and isoleucine metabolism
Organism: Actinomyces urogenitalis DSM 15434
28 reactions and 16 genes.

1. 3-methylbutanoyl-CoA:enzyme N6-(dihydrolipoyl)lysine (3MEBCOADH), EC 2.3.1.168
   dihydrolipoamide + Isovaleryl-CoA <=> S-(2-Methylbutanoyl)-dihydrolipoamide + Coenzyme A  (cytosol)
   Genes: g.1979.peg.1143

2. (S)-2-methylbutanoyl-CoA:enzyme N6-(dihydrolipoyl)lysine S-(2-methylbutanoyl)transferase (2MEBCOADH), EC 2.3.1.168
   2-methylbutanoyl-CoA(4-) + dihydrolipoamide <=> S-(2-Methylbutanoyl)-dihydrolipoamide + Coenzyme A  (cytosol)
   Genes: g.1979.peg.1143

3. dihydroxy-acid dehydratase (2,3-dihydroxy-3-methylbutanoate) (DHAD1), EC 4.2.1.9
   (R)-2,3-Dihydroxy-3-methylbutanoate => 3-methyl-2-oxobutanoate + Water  (cytosol)
   Genes: 525246.3.1434.peg

4. 3-methyl-2-oxobutanoate synthase (3MOBS), EC 2.3.3.13, 4.1.3.12
   3-Carboxy-3-hydroxy-4-methylpentanoate + Coenzyme A + proton <=> 3-methyl-2-oxobutanoate + Acetyl-CoA + Water  (cytosol)
   Genes: 525246.3.1627.peg

5. Valine Transaminase (VALTA), EC 2.6.1.42, 2.6.1.6
   2-Oxoglutarate + L-valine <=> 3-methyl-2-oxobutanoate + L-glutamate  (cytosol)
   Genes: 525246.3.1587_18.peg

6. Isoleucine Transaminase (ILETA), EC 2.6.1.42
   2-Oxoglutarate + L-isoleucine <=> 3-methyl-2-oxopentanoate + L-glutamate  (cytosol)
   Genes: 525246.3.1587_18.peg

7. 2-oxoisovalerate dehydrogenase (acylating; 3-methyl-2-oxopentanoate) (OIVD3), EC 1.2.1.25
   3-methyl-2-oxopentanoate + Coenzyme A + Nicotinamide adenine dinucleotide => 2-methylbutanoyl-CoA(4-) + Carbon dioxide + Nicotinamide adenine dinucleotide - reduced  (cytosol)

8. Leucine Transaminase (LEUTA), EC 2.6.1.42, 2.6.1.6, 2.6.1.67
   2-Oxoglutarate + L-leucine <=> 4-methyl-2-oxopentanoate + L-glutamate  (cytosol)
   Genes: 525246.3.1587_18.peg

9. citramalate synthase (CITRAMALS)
   Acetyl-CoA + Water + Pyruvate => (R)-2-Methylmalate + Coenzyme A + proton  (cytosol)
   Genes: 525246.3.1588.peg

10. 2-methylpropanoyl-coa[c]:enzyme N6-(dihydrolipoyl)lysine (DHLCOALT), EC 2.3.1.168
   dihydrolipoamide + isobutyryl-CoA(4-) <=> S-(2-Methylpropanoyl)-dihydrolipoamide + Coenzyme A  (cytosol)
   Genes: g.1979.peg.1143

11. (2R,3S)-3-methylmalate:NAD+ oxidoreductase (IPMD2)
   D-erythro-3-Methylmalate + Nicotinamide adenine dinucleotide => 2-Oxobutanoate + Carbon dioxide + Nicotinamide adenine dinucleotide - reduced  (cytosol)
   Genes: 525246.3.1586.peg

12. (S)-2-Aceto-2-hydroxybutanoate pyruvate-lyase (carboxylating) (ACHBPL), EC 2.2.1.6
   2-Oxobutanoate + Hydroxy ethyl Thiamin diphosphate <=> (S)-2-Aceto-2-hydroxybutanoate + Thiamine diphosphate  (cytosol)
   Genes: 525246.3.1583_6.peg or 525246.3.1584_7.peg

13. (S)-2-Aceto-2-hydroxybutanoate isomerase (2AHBUTI), EC 1.1.1.86, 5.4.99.3
   (S)-2-Aceto-2-hydroxybutanoate <=> (R)-3-Hydroxy-3-methyl-2-oxopentanoate  (cytosol)
   Genes: g.1979.peg.272 or g.1979.peg.272

14. (R)-2,3-Dihydroxy-3-methylpentanoate:NADP+ oxidoreductase (23DHMPO), EC 1.1.1.86
   (R)-2,3-Dihydroxy-3-methylpentanoate + Nicotinamide adenine dinucleotide phosphate <=> (R)-3-Hydroxy-3-methyl-2-oxopentanoate + proton + Nicotinamide adenine dinucleotide phosphate - reduced  (cytosol)
   Genes: g.1979.peg.272 or g.1979.peg.272

15. ketol-acid reductoisomerase (2-Acetolactate) (KARA2), EC 1.1.1.86
   (S)-2-Aceto-2-hydroxybutanoate + proton + Nicotinamide adenine dinucleotide phosphate - reduced <=> (R)-2,3-Dihydroxy-3-methylpentanoate + Nicotinamide adenine dinucleotide phosphate  (cytosol)
   Genes: 525246.3.1585.peg

16. Dihydroxy-acid dehydratase (2,3-dihydroxy-3-methylpentanoate) (DHAD2), EC 4.2.1.9
   (R)-2,3-Dihydroxy-3-methylpentanoate => 3-methyl-2-oxopentanoate + Water  (cytosol)
   Genes: 525246.3.1434.peg

17. pyruvatethiamin diphosphate acetaldehydetransferase (ACLS_a), EC 2.2.1.6
   proton + Pyruvate + Thiamine diphosphate => Carbon dioxide + Hydroxy ethyl Thiamin diphosphate  (cytosol)
   Genes: 525246.3.peg.1583 or 525246.3.peg.1584

18. 2-Acetolactate pyruvate-lyase (carboxylating) (ACLS_b), EC 2.2.1.6
   (S)-2-Acetolactate + Thiamine diphosphate <=> Hydroxy ethyl Thiamin diphosphate + Pyruvate  (cytosol)
   Genes: 525246.3.1583_6.peg or 525246.3.1584_7.peg

19. Lipoamide synthase (LPAMS), EC 1.2.4.1
   S-Acetyldihydrolipoamide + Thiamine diphosphate => Hydroxy ethyl Thiamin diphosphate + lipoamide  (cytosol)
   Genes: g.1979.peg.1230

20. 3-isopropylmalate dehydrogenase (EC 1.1.1.85) (IPMDr)
   3-Carboxy-2-hydroxy-4-methylpentanoate + Nicotinamide adenine dinucleotide <=> 3-Carboxy-4-methyl-2-oxopentanoate + proton + Nicotinamide adenine dinucleotide - reduced  (cytosol)
   Genes: 525246.3.1586.peg

21. 2-Oxo-4-methyl-3-carboxypentanoate decarboxylation (OMCDC), EC 1.1.1.85
   3-Carboxy-4-methyl-2-oxopentanoate + proton => 4-methyl-2-oxopentanoate + Carbon dioxide  (cytosol)

22. 3-isopropylmalate dehydratase (IPPMIa), EC 4.2.1.33
   3-Carboxy-2-hydroxy-4-methylpentanoate <=> 2-Isopropylmaleate + Water  (cytosol)
   Genes: 525246.3.2084_15.peg or 525246.3.2085_16.peg

23. 2-isopropylmalate hydratase (IPPMIb), EC 4.2.1.33
   2-Isopropylmaleate + Water <=> 3-Carboxy-3-hydroxy-4-methylpentanoate  (cytosol)
   Genes: 525246.3.2084_15.peg or 525246.3.2085_16.peg

24. ketol-acid reductoisomerase (2,3-dihydroxy-3-methylbutanoate) (KARA1), EC 1.1.1.86
   (R)-2,3-Dihydroxy-3-methylbutanoate + Nicotinamide adenine dinucleotide phosphate <=> (S)-2-Acetolactate + proton + Nicotinamide adenine dinucleotide phosphate - reduced  (cytosol)
   Genes: 525246.3.1585.peg

25. (S)-2-Acetolactate isomerase (ALACI), EC 5.4.99.3, 1.1.1.86
   (S)-2-Acetolactate <=> 2-Oxo-3-hydroxyisovalerate  (cytosol)
   Genes: 525246.3.1585.peg

26. ketol-acid reductoisomerase (2,3-dihydroxy-3-methylbutanoate) (KARA3), EC 1.1.1.86
   (R)-2,3-Dihydroxy-3-methylbutanoate + Nicotinamide adenine dinucleotide phosphate <=> 2-Oxo-3-hydroxyisovalerate + proton + Nicotinamide adenine dinucleotide phosphate - reduced  (cytosol)
   Genes: 525246.3.1585.peg

27. methylmalonate-semialdehyde dehydrogenase (MMSAD1), EC 1.2.1.27
   2-methyl-3-oxopropanoate + Coenzyme A + Nicotinamide adenine dinucleotide => Carbon dioxide + Nicotinamide adenine dinucleotide - reduced + Propanoyl-CoA  (cytosol)
   Genes: g.1979.peg.1244

28. methylmalonate-semialdehyde dehydrogenase (malonic semialdehyde) (MMSAD3), EC 1.2.1.27
   Coenzyme A + 3-oxopropanoate + Nicotinamide adenine dinucleotide => Acetyl-CoA + Carbon dioxide + Nicotinamide adenine dinucleotide - reduced  (cytosol)
   Genes: g.1979.peg.1244

Genes: g.1979.peg.272, g.1979.peg.1143, 525246.3.1627.peg, 525246.3.1583_6.peg, 525246.3.1584_7.peg, 525246.3.peg.1583, 525246.3.peg.1584, 525246.3.1585.peg, 525246.3.1588.peg, 525246.3.1434.peg, 525246.3.1587_18.peg, 525246.3.1586.peg, 525246.3.2084_15.peg, 525246.3.2085_16.peg, g.1979.peg.1230, g.1979.peg.1244